Organism: Lactuca sativa
Source: MapMan bin assignment (PLAZA 5.0) (part 1 of 2)

TKL kinase superfamily (788):
Lsat_1_v5_gn_7_49561, Lsat_1_v5_gn_2_81040, Lsat_1_v5_gn_1_43641, Lsat_1_v5_gn_3_66240, Lsat_1_v5_gn_4_94081, Lsat_1_v5_gn_2_128681, Lsat_1_v5_gn_3_61740, Lsat_1_v5_gn_5_114821, Lsat_1_v5_gn_8_40101, Lsat_1_v5_gn_5_161480, Lsat_1_v5_gn_2_121060, Lsat_1_v5_gn_2_113481, Lsat_1_v5_gn_8_19501, Lsat_1_v5_gn_2_62101, Lsat_1_v5_gn_5_156621, Lsat_1_v5_gn_8_101061, Lsat_1_v5_gn_8_70621, Lsat_1_v5_gn_8_13201, Lsat_1_v5_gn_2_44620, Lsat_1_v5_gn_4_162541, Lsat_1_v5_gn_2_109721, Lsat_1_v5_gn_5_30661, Lsat_1_v5_gn_1_43621, Lsat_1_v5_gn_5_98560, Lsat_1_v5_gn_4_152881,
Lsat_1_v5_gn_9_117080, Lsat_1_v5_gn_1_50660, Lsat_1_v5_gn_3_104620, Lsat_1_v5_gn_4_109800, Lsat_1_v5_gn_7_57480, Lsat_1_v5_gn_8_90200, Lsat_1_v5_gn_2_119220, Lsat_1_v5_gn_7_15161, Lsat_1_v5_gn_8_148560, Lsat_1_v5_gn_9_117621, Lsat_1_v5_gn_5_170480, Lsat_1_v5_gn_2_12620, Lsat_1_v5_gn_9_51040, Lsat_1_v5_gn_8_133220, Lsat_1_v5_gn_5_130540, Lsat_1_v5_gn_2_82280, Lsat_1_v5_gn_5_49640, Lsat_1_v5_gn_9_60700, Lsat_1_v5_gn_5_188341, Lsat_1_v5_gn_8_70041, Lsat_1_v5_gn_8_99701, Lsat_1_v5_gn_3_42141, Lsat_1_v5_gn_4_8760, Lsat_1_v5_gn_2_43461, Lsat_1_v5_gn_4_88460,
Lsat_1_v5_gn_5_142561, Lsat_1_v5_gn_6_77221, Lsat_1_v5_gn_7_58821, Lsat_1_v5_gn_6_13841, Lsat_1_v5_gn_5_159001, Lsat_1_v5_gn_8_12020, Lsat_1_v5_gn_5_4500, Lsat_1_v5_gn_8_37761, Lsat_1_v5_gn_7_30821, Lsat_1_v5_gn_4_95441, Lsat_1_v5_gn_9_81501, Lsat_1_v5_gn_1_112541, Lsat_1_v5_gn_4_58461, Lsat_1_v5_gn_5_131541, Lsat_1_v5_gn_9_40640, Lsat_1_v5_gn_2_82341, Lsat_1_v5_gn_5_5541, Lsat_1_v5_gn_4_164500, Lsat_1_v5_gn_9_12120, Lsat_1_v5_gn_1_50421, Lsat_1_v5_gn_2_91361, Lsat_1_v5_gn_2_6000, Lsat_1_v5_gn_1_41161, Lsat_1_v5_gn_5_5521, Lsat_1_v5_gn_4_171740,
Lsat_1_v5_gn_3_58681, Lsat_1_v5_gn_9_95821, Lsat_1_v5_gn_3_800, Lsat_1_v5_gn_7_51720, Lsat_1_v5_gn_5_153541, Lsat_1_v5_gn_7_115040, Lsat_1_v5_gn_7_20181, Lsat_1_v5_gn_0_740, Lsat_1_v5_gn_4_76660, Lsat_1_v5_gn_5_76060, Lsat_1_v5_gn_3_64820, Lsat_1_v5_gn_3_95701, Lsat_1_v5_gn_2_87340, Lsat_1_v5_gn_5_53841, Lsat_1_v5_gn_1_51960, Lsat_1_v5_gn_2_67640, Lsat_1_v5_gn_9_89300, Lsat_1_v5_gn_5_149480, Lsat_1_v5_gn_2_130000, Lsat_1_v5_gn_7_100460, Lsat_1_v5_gn_4_78640, Lsat_1_v5_gn_3_20560, Lsat_1_v5_gn_0_16380, Lsat_1_v5_gn_4_175061, Lsat_1_v5_gn_3_61861,
Lsat_1_v5_gn_5_60820, Lsat_1_v5_gn_6_7820, Lsat_1_v5_gn_2_131260, Lsat_1_v5_gn_1_81560, Lsat_1_v5_gn_2_98781, Lsat_1_v5_gn_2_113820, Lsat_1_v5_gn_3_26640, Lsat_1_v5_gn_4_116021, Lsat_1_v5_gn_7_107500, Lsat_1_v5_gn_2_62621, Lsat_1_v5_gn_7_26780, Lsat_1_v5_gn_7_107440, Lsat_1_v5_gn_4_167261, Lsat_1_v5_gn_3_51840, Lsat_1_v5_gn_3_60121, Lsat_1_v5_gn_2_122160, Lsat_1_v5_gn_4_23100, Lsat_1_v5_gn_6_104461, Lsat_1_v5_gn_3_62261, Lsat_1_v5_gn_6_86861, Lsat_1_v5_gn_8_120380, Lsat_1_v5_gn_4_41240, Lsat_1_v5_gn_4_172281, Lsat_1_v5_gn_7_111801, Lsat_1_v5_gn_3_60340,
Lsat_1_v5_gn_7_86901, Lsat_1_v5_gn_7_32741, Lsat_1_v5_gn_3_124400, Lsat_1_v5_gn_7_62860, Lsat_1_v5_gn_9_32440, Lsat_1_v5_gn_8_131521, Lsat_1_v5_gn_3_7321, Lsat_1_v5_gn_4_71680, Lsat_1_v5_gn_2_118780, Lsat_1_v5_gn_7_49320, Lsat_1_v5_gn_6_86121, Lsat_1_v5_gn_9_40620, Lsat_1_v5_gn_4_126840, Lsat_1_v5_gn_4_76040, Lsat_1_v5_gn_5_145661, Lsat_1_v5_gn_8_109600, Lsat_1_v5_gn_6_18720, Lsat_1_v5_gn_2_54440, Lsat_1_v5_gn_7_89320, Lsat_1_v5_gn_2_67541, Lsat_1_v5_gn_6_54880, Lsat_1_v5_gn_2_107620, Lsat_1_v5_gn_7_21720, Lsat_1_v5_gn_6_100781, Lsat_1_v5_gn_6_75341,
Lsat_1_v5_gn_2_82421, Lsat_1_v5_gn_2_114601, Lsat_1_v5_gn_4_162920, Lsat_1_v5_gn_7_44721, Lsat_1_v5_gn_4_167201, Lsat_1_v5_gn_9_52781, Lsat_1_v5_gn_7_22421, Lsat_1_v5_gn_8_53860, Lsat_1_v5_gn_2_72681, Lsat_1_v5_gn_2_62920, Lsat_1_v5_gn_4_70101, Lsat_1_v5_gn_4_93421, Lsat_1_v5_gn_7_107560, Lsat_1_v5_gn_7_20161, Lsat_1_v5_gn_1_122540, Lsat_1_v5_gn_1_54241, Lsat_1_v5_gn_9_81561, Lsat_1_v5_gn_2_115021, Lsat_1_v5_gn_8_27081, Lsat_1_v5_gn_6_107920, Lsat_1_v5_gn_9_125280, Lsat_1_v5_gn_1_25441, Lsat_1_v5_gn_6_114601, Lsat_1_v5_gn_6_100741, Lsat_1_v5_gn_7_106841,
Lsat_1_v5_gn_7_48300, Lsat_1_v5_gn_9_94201, Lsat_1_v5_gn_9_53521, Lsat_1_v5_gn_8_54100, Lsat_1_v5_gn_7_78460, Lsat_1_v5_gn_4_162700, Lsat_1_v5_gn_5_103581, Lsat_1_v5_gn_3_88541, Lsat_1_v5_gn_4_34601, Lsat_1_v5_gn_4_180301, Lsat_1_v5_gn_5_165440, Lsat_1_v5_gn_1_22141, Lsat_1_v5_gn_8_143940, Lsat_1_v5_gn_4_37761, Lsat_1_v5_gn_6_97980, Lsat_1_v5_gn_4_89360, Lsat_1_v5_gn_4_159241, Lsat_1_v5_gn_3_29301, Lsat_1_v5_gn_8_80560, Lsat_1_v5_gn_2_50401, Lsat_1_v5_gn_7_89281, Lsat_1_v5_gn_2_70180, Lsat_1_v5_gn_2_3540, Lsat_1_v5_gn_7_17361, Lsat_1_v5_gn_9_115041,
Lsat_1_v5_gn_5_118580, Lsat_1_v5_gn_6_98801, Lsat_1_v5_gn_8_154480, Lsat_1_v5_gn_8_158281, Lsat_1_v5_gn_8_154821, Lsat_1_v5_gn_2_102701, Lsat_1_v5_gn_7_18821, Lsat_1_v5_gn_6_31581, Lsat_1_v5_gn_8_153941, Lsat_1_v5_gn_1_8480, Lsat_1_v5_gn_6_101281, Lsat_1_v5_gn_9_32500, Lsat_1_v5_gn_3_53840, Lsat_1_v5_gn_8_27141, Lsat_1_v5_gn_5_52120, Lsat_1_v5_gn_7_20200, Lsat_1_v5_gn_1_30780, Lsat_1_v5_gn_1_11701, Lsat_1_v5_gn_2_115401, Lsat_1_v5_gn_3_24421, Lsat_1_v5_gn_3_137040, Lsat_1_v5_gn_2_123461, Lsat_1_v5_gn_2_48221, Lsat_1_v5_gn_4_53520, Lsat_1_v5_gn_7_105821,
Lsat_1_v5_gn_5_170501, Lsat_1_v5_gn_7_80960, Lsat_1_v5_gn_5_15880, Lsat_1_v5_gn_7_78381, Lsat_1_v5_gn_7_107541, Lsat_1_v5_gn_3_35181, Lsat_1_v5_gn_9_81761, Lsat_1_v5_gn_6_113561, Lsat_1_v5_gn_4_156320, Lsat_1_v5_gn_8_67480, Lsat_1_v5_gn_0_11681, Lsat_1_v5_gn_7_24140, Lsat_1_v5_gn_4_26261, Lsat_1_v5_gn_5_34601, Lsat_1_v5_gn_8_19381, Lsat_1_v5_gn_8_62601, Lsat_1_v5_gn_9_114860, Lsat_1_v5_gn_5_131501, Lsat_1_v5_gn_4_75381, Lsat_1_v5_gn_8_63140, Lsat_1_v5_gn_2_122340, Lsat_1_v5_gn_8_118040, Lsat_1_v5_gn_7_111841, Lsat_1_v5_gn_7_62560, Lsat_1_v5_gn_1_122360,
Lsat_1_v5_gn_8_79160, Lsat_1_v5_gn_4_41280, Lsat_1_v5_gn_3_100261, Lsat_1_v5_gn_1_93680, Lsat_1_v5_gn_9_81480, Lsat_1_v5_gn_2_62960, Lsat_1_v5_gn_4_167321, Lsat_1_v5_gn_6_52661, Lsat_1_v5_gn_2_113341, Lsat_1_v5_gn_8_98420, Lsat_1_v5_gn_4_155840, Lsat_1_v5_gn_4_88101, Lsat_1_v5_gn_4_185381, Lsat_1_v5_gn_2_62541, Lsat_1_v5_gn_9_35121, Lsat_1_v5_gn_8_67921, Lsat_1_v5_gn_2_122720, Lsat_1_v5_gn_2_113521, Lsat_1_v5_gn_2_106620, Lsat_1_v5_gn_2_67280, Lsat_1_v5_gn_3_3941, Lsat_1_v5_gn_4_37780, Lsat_1_v5_gn_1_39880, Lsat_1_v5_gn_2_133981, Lsat_1_v5_gn_8_131141,
Lsat_1_v5_gn_4_162500, Lsat_1_v5_gn_1_10521, Lsat_1_v5_gn_5_143200, Lsat_1_v5_gn_2_87261, Lsat_1_v5_gn_4_143120, Lsat_1_v5_gn_1_50121, Lsat_1_v5_gn_8_85560, Lsat_1_v5_gn_2_117520, Lsat_1_v5_gn_9_25601, Lsat_1_v5_gn_4_162681, Lsat_1_v5_gn_1_30941, Lsat_1_v5_gn_2_118021, Lsat_1_v5_gn_4_138061, Lsat_1_v5_gn_5_153900, Lsat_1_v5_gn_7_57220, Lsat_1_v5_gn_3_41120, Lsat_1_v5_gn_5_31280, Lsat_1_v5_gn_1_101841, Lsat_1_v5_gn_4_16020, Lsat_1_v5_gn_8_35920, Lsat_1_v5_gn_3_33741, Lsat_1_v5_gn_4_34681, Lsat_1_v5_gn_2_31000, Lsat_1_v5_gn_8_32960, Lsat_1_v5_gn_6_77241,
Lsat_1_v5_gn_1_28600, Lsat_1_v5_gn_1_88201, Lsat_1_v5_gn_5_153281, Lsat_1_v5_gn_3_39820, Lsat_1_v5_gn_8_27320, Lsat_1_v5_gn_3_25860, Lsat_1_v5_gn_9_117520, Lsat_1_v5_gn_8_121961, Lsat_1_v5_gn_8_10241, Lsat_1_v5_gn_9_90260, Lsat_1_v5_gn_3_60280, Lsat_1_v5_gn_3_42260, Lsat_1_v5_gn_3_65021, Lsat_1_v5_gn_2_114981, Lsat_1_v5_gn_7_32841, Lsat_1_v5_gn_6_15301, Lsat_1_v5_gn_2_43281, Lsat_1_v5_gn_8_95340, Lsat_1_v5_gn_9_117641, Lsat_1_v5_gn_9_13540, Lsat_1_v5_gn_8_19521, Lsat_1_v5_gn_8_30001, Lsat_1_v5_gn_9_104161, Lsat_1_v5_gn_9_13441, Lsat_1_v5_gn_9_21141,
Lsat_1_v5_gn_7_45441, Lsat_1_v5_gn_1_125901, Lsat_1_v5_gn_5_104901, Lsat_1_v5_gn_9_32241, Lsat_1_v5_gn_4_94760, Lsat_1_v5_gn_8_20520, Lsat_1_v5_gn_5_125941, Lsat_1_v5_gn_9_117581, Lsat_1_v5_gn_6_30321, Lsat_1_v5_gn_8_32880, Lsat_1_v5_gn_2_120901, Lsat_1_v5_gn_8_48780, Lsat_1_v5_gn_4_95100, Lsat_1_v5_gn_9_16960, Lsat_1_v5_gn_4_54841, Lsat_1_v5_gn_2_76621, Lsat_1_v5_gn_6_117800, Lsat_1_v5_gn_4_106200, Lsat_1_v5_gn_9_114900, Lsat_1_v5_gn_4_186380, Lsat_1_v5_gn_7_36640, Lsat_1_v5_gn_3_85401, Lsat_1_v5_gn_9_60301, Lsat_1_v5_gn_9_113641, Lsat_1_v5_gn_8_14940,
Lsat_1_v5_gn_8_142140, Lsat_1_v5_gn_2_3721, Lsat_1_v5_gn_6_1600, Lsat_1_v5_gn_9_25901, Lsat_1_v5_gn_8_110421, Lsat_1_v5_gn_6_109121, Lsat_1_v5_gn_3_66320, Lsat_1_v5_gn_7_54081, Lsat_1_v5_gn_8_31261, Lsat_1_v5_gn_8_115640, Lsat_1_v5_gn_4_167101, Lsat_1_v5_gn_2_69761, Lsat_1_v5_gn_2_121260, Lsat_1_v5_gn_4_176461, Lsat_1_v5_gn_2_114921, Lsat_1_v5_gn_7_62620, Lsat_1_v5_gn_1_76480, Lsat_1_v5_gn_3_43541, Lsat_1_v5_gn_1_129101, Lsat_1_v5_gn_4_26820, Lsat_1_v5_gn_5_173301, Lsat_1_v5_gn_3_15800, Lsat_1_v5_gn_3_41281, Lsat_1_v5_gn_5_177300, Lsat_1_v5_gn_4_107361,
Lsat_1_v5_gn_1_23220, Lsat_1_v5_gn_9_114940, Lsat_1_v5_gn_7_63340, Lsat_1_v5_gn_9_12641, Lsat_1_v5_gn_8_75600, Lsat_1_v5_gn_7_64441, Lsat_1_v5_gn_9_12880, Lsat_1_v5_gn_3_62620, Lsat_1_v5_gn_1_26821, Lsat_1_v5_gn_4_53440, Lsat_1_v5_gn_4_183661, Lsat_1_v5_gn_3_61760, Lsat_1_v5_gn_4_182221, Lsat_1_v5_gn_2_46981, Lsat_1_v5_gn_2_63041, Lsat_1_v5_gn_2_36780, Lsat_1_v5_gn_4_163920, Lsat_1_v5_gn_7_33320, Lsat_1_v5_gn_2_38000, Lsat_1_v5_gn_1_67440, Lsat_1_v5_gn_4_143441, Lsat_1_v5_gn_8_136841, Lsat_1_v5_gn_9_95781, Lsat_1_v5_gn_5_56441, Lsat_1_v5_gn_8_340,
Lsat_1_v5_gn_3_60880, Lsat_1_v5_gn_7_26661, Lsat_1_v5_gn_3_41320, Lsat_1_v5_gn_4_173140, Lsat_1_v5_gn_5_55640, Lsat_1_v5_gn_2_24081, Lsat_1_v5_gn_3_60800, Lsat_1_v5_gn_4_98620, Lsat_1_v5_gn_6_54400, Lsat_1_v5_gn_3_137260, Lsat_1_v5_gn_2_79801, Lsat_1_v5_gn_8_15441, Lsat_1_v5_gn_5_88180, Lsat_1_v5_gn_4_36180, Lsat_1_v5_gn_0_37361, Lsat_1_v5_gn_8_118101, Lsat_1_v5_gn_7_3500, Lsat_1_v5_gn_2_117861, Lsat_1_v5_gn_4_41201, Lsat_1_v5_gn_2_71220, Lsat_1_v5_gn_7_17880, Lsat_1_v5_gn_3_70620, Lsat_1_v5_gn_2_38141, Lsat_1_v5_gn_9_37801, Lsat_1_v5_gn_9_109560,
Lsat_1_v5_gn_9_94960, Lsat_1_v5_gn_5_80600, Lsat_1_v5_gn_2_134361, Lsat_1_v5_gn_2_30001, Lsat_1_v5_gn_5_2281, Lsat_1_v5_gn_3_11081, Lsat_1_v5_gn_9_42940, Lsat_1_v5_gn_3_94041, Lsat_1_v5_gn_3_41680, Lsat_1_v5_gn_7_18801, Lsat_1_v5_gn_7_62840, Lsat_1_v5_gn_1_31740, Lsat_1_v5_gn_3_25501, Lsat_1_v5_gn_1_63941, Lsat_1_v5_gn_9_70501, Lsat_1_v5_gn_3_41580, Lsat_1_v5_gn_3_48160, Lsat_1_v5_gn_4_177241, Lsat_1_v5_gn_3_26781, Lsat_1_v5_gn_8_122461, Lsat_1_v5_gn_2_126301, Lsat_1_v5_gn_7_106861, Lsat_1_v5_gn_9_41461, Lsat_1_v5_gn_3_27460, Lsat_1_v5_gn_4_119240,
Lsat_1_v5_gn_3_34241, Lsat_1_v5_gn_5_186060, Lsat_1_v5_gn_4_184300, Lsat_1_v5_gn_4_142540, Lsat_1_v5_gn_5_166160, Lsat_1_v5_gn_7_30600, Lsat_1_v5_gn_3_33680, Lsat_1_v5_gn_5_153341, Lsat_1_v5_gn_6_45240, Lsat_1_v5_gn_2_120781, Lsat_1_v5_gn_6_77321, Lsat_1_v5_gn_7_44480, Lsat_1_v5_gn_0_36001, Lsat_1_v5_gn_9_76981, Lsat_1_v5_gn_5_81101, Lsat_1_v5_gn_4_8060, Lsat_1_v5_gn_4_167081, Lsat_1_v5_gn_9_40600, Lsat_1_v5_gn_5_104700, Lsat_1_v5_gn_6_87481, Lsat_1_v5_gn_6_110661, Lsat_1_v5_gn_7_111781, Lsat_1_v5_gn_8_112220, Lsat_1_v5_gn_5_80941, Lsat_1_v5_gn_8_67901,
Lsat_1_v5_gn_9_4720, Lsat_1_v5_gn_9_11760, Lsat_1_v5_gn_4_172801, Lsat_1_v5_gn_8_24200, Lsat_1_v5_gn_8_20440, Lsat_1_v5_gn_5_37901, Lsat_1_v5_gn_6_87280, Lsat_1_v5_gn_9_39760, Lsat_1_v5_gn_2_121001, Lsat_1_v5_gn_1_123460, Lsat_1_v5_gn_4_121681, Lsat_1_v5_gn_4_127841, Lsat_1_v5_gn_7_6720, Lsat_1_v5_gn_3_64860, Lsat_1_v5_gn_9_45800, Lsat_1_v5_gn_3_60980, Lsat_1_v5_gn_7_102060, Lsat_1_v5_gn_9_39720, Lsat_1_v5_gn_5_151941, Lsat_1_v5_gn_1_8741, Lsat_1_v5_gn_2_65701, Lsat_1_v5_gn_6_8820, Lsat_1_v5_gn_7_44661, Lsat_1_v5_gn_5_48361, Lsat_1_v5_gn_7_32940,
Lsat_1_v5_gn_2_62181, Lsat_1_v5_gn_6_109261, Lsat_1_v5_gn_3_41900, Lsat_1_v5_gn_4_2160, Lsat_1_v5_gn_7_31481, Lsat_1_v5_gn_3_60720, Lsat_1_v5_gn_4_66460, Lsat_1_v5_gn_0_29921, Lsat_1_v5_gn_3_7860, Lsat_1_v5_gn_2_118041, Lsat_1_v5_gn_3_116040, Lsat_1_v5_gn_9_88680, Lsat_1_v5_gn_9_66181, Lsat_1_v5_gn_5_14201, Lsat_1_v5_gn_9_115921, Lsat_1_v5_gn_4_9261, Lsat_1_v5_gn_6_97601, Lsat_1_v5_gn_2_126500, Lsat_1_v5_gn_3_42080, Lsat_1_v5_gn_7_20220, Lsat_1_v5_gn_9_35061, Lsat_1_v5_gn_2_120461, Lsat_1_v5_gn_2_94020, Lsat_1_v5_gn_3_60940, Lsat_1_v5_gn_5_183260,
Lsat_1_v5_gn_7_51600, Lsat_1_v5_gn_2_16260, Lsat_1_v5_gn_6_56400, Lsat_1_v5_gn_3_16321, Lsat_1_v5_gn_9_66040, Lsat_1_v5_gn_1_41121, Lsat_1_v5_gn_7_22241, Lsat_1_v5_gn_8_72341, Lsat_1_v5_gn_8_98240, Lsat_1_v5_gn_4_173760, Lsat_1_v5_gn_8_25860, Lsat_1_v5_gn_3_115521, Lsat_1_v5_gn_3_48740, Lsat_1_v5_gn_7_110761, Lsat_1_v5_gn_8_101181, Lsat_1_v5_gn_7_42521, Lsat_1_v5_gn_6_108000, Lsat_1_v5_gn_2_113361, Lsat_1_v5_gn_8_75741, Lsat_1_v5_gn_9_107540, Lsat_1_v5_gn_3_61840, Lsat_1_v5_gn_2_72561, Lsat_1_v5_gn_4_109081, Lsat_1_v5_gn_4_88801, Lsat_1_v5_gn_2_127881,
Lsat_1_v5_gn_6_27941, Lsat_1_v5_gn_8_89901, Lsat_1_v5_gn_7_63020, Lsat_1_v5_gn_2_21380, Lsat_1_v5_gn_2_62280, Lsat_1_v5_gn_7_27020, Lsat_1_v5_gn_3_66120, Lsat_1_v5_gn_3_60520, Lsat_1_v5_gn_8_19481, Lsat_1_v5_gn_4_48400, Lsat_1_v5_gn_5_135840, Lsat_1_v5_gn_1_41340, Lsat_1_v5_gn_2_120741, Lsat_1_v5_gn_8_25820, Lsat_1_v5_gn_5_179560, Lsat_1_v5_gn_2_129380, Lsat_1_v5_gn_8_153920, Lsat_1_v5_gn_3_51160, Lsat_1_v5_gn_5_118741, Lsat_1_v5_gn_2_121160, Lsat_1_v5_gn_4_130161, Lsat_1_v5_gn_1_6641, Lsat_1_v5_gn_6_48141, Lsat_1_v5_gn_9_31640, Lsat_1_v5_gn_2_55441,
Lsat_1_v5_gn_7_18781, Lsat_1_v5_gn_8_19660, Lsat_1_v5_gn_1_36260, Lsat_1_v5_gn_7_49680, Lsat_1_v5_gn_8_6141, Lsat_1_v5_gn_3_81141, Lsat_1_v5_gn_4_129001, Lsat_1_v5_gn_1_5681, Lsat_1_v5_gn_9_81581, Lsat_1_v5_gn_7_54781, Lsat_1_v5_gn_7_84180, Lsat_1_v5_gn_4_176540, Lsat_1_v5_gn_5_164080, Lsat_1_v5_gn_4_48900, Lsat_1_v5_gn_7_107001, Lsat_1_v5_gn_8_33001, Lsat_1_v5_gn_9_55140, Lsat_1_v5_gn_2_62940, Lsat_1_v5_gn_8_30800, Lsat_1_v5_gn_7_79861, Lsat_1_v5_gn_8_32661, Lsat_1_v5_gn_8_131260, Lsat_1_v5_gn_7_19981, Lsat_1_v5_gn_8_121301, Lsat_1_v5_gn_8_41440,
Lsat_1_v5_gn_7_76261, Lsat_1_v5_gn_8_25581, Lsat_1_v5_gn_8_27040, Lsat_1_v5_gn_4_38360, Lsat_1_v5_gn_1_7980, Lsat_1_v5_gn_6_95261, Lsat_1_v5_gn_4_10681, Lsat_1_v5_gn_1_21660, Lsat_1_v5_gn_8_151400, Lsat_1_v5_gn_4_89560, Lsat_1_v5_gn_3_28980, Lsat_1_v5_gn_8_107600, Lsat_1_v5_gn_5_150741, Lsat_1_v5_gn_5_68881, Lsat_1_v5_gn_3_60180, Lsat_1_v5_gn_2_87361, Lsat_1_v5_gn_7_86401, Lsat_1_v5_gn_6_110541, Lsat_1_v5_gn_8_142060, Lsat_1_v5_gn_6_6900, Lsat_1_v5_gn_3_42620, Lsat_1_v5_gn_7_115941, Lsat_1_v5_gn_2_73280, Lsat_1_v5_gn_2_110100, Lsat_1_v5_gn_0_20821,
Lsat_1_v5_gn_5_139740, Lsat_1_v5_gn_9_23580, Lsat_1_v5_gn_7_57420, Lsat_1_v5_gn_9_31461, Lsat_1_v5_gn_6_30481, Lsat_1_v5_gn_3_41941, Lsat_1_v5_gn_4_162821, Lsat_1_v5_gn_5_80540, Lsat_1_v5_gn_6_21400, Lsat_1_v5_gn_0_4801, Lsat_1_v5_gn_5_176421, Lsat_1_v5_gn_2_57540, Lsat_1_v5_gn_2_113261, Lsat_1_v5_gn_4_129640, Lsat_1_v5_gn_2_61700, Lsat_1_v5_gn_5_148040, Lsat_1_v5_gn_6_110320, Lsat_1_v5_gn_7_30861, Lsat_1_v5_gn_7_104021, Lsat_1_v5_gn_3_41880, Lsat_1_v5_gn_9_4741, Lsat_1_v5_gn_5_180201, Lsat_1_v5_gn_7_102080, Lsat_1_v5_gn_1_126320, Lsat_1_v5_gn_5_181240,
Lsat_1_v5_gn_1_103761, Lsat_1_v5_gn_3_84440, Lsat_1_v5_gn_6_110580, Lsat_1_v5_gn_2_59680, Lsat_1_v5_gn_7_62960, Lsat_1_v5_gn_5_104861, Lsat_1_v5_gn_1_121061, Lsat_1_v5_gn_2_62600, Lsat_1_v5_gn_2_62141, Lsat_1_v5_gn_8_101081, Lsat_1_v5_gn_9_25220, Lsat_1_v5_gn_4_162900, Lsat_1_v5_gn_8_67840, Lsat_1_v5_gn_1_19380, Lsat_1_v5_gn_2_86540, Lsat_1_v5_gn_4_85941, Lsat_1_v5_gn_6_104441, Lsat_1_v5_gn_6_21201, Lsat_1_v5_gn_2_114941, Lsat_1_v5_gn_5_80560, Lsat_1_v5_gn_6_110620, Lsat_1_v5_gn_4_36301, Lsat_1_v5_gn_4_162801, Lsat_1_v5_gn_3_33700, Lsat_1_v5_gn_7_18721

MapMan bin: Protein modification > phosphorylation
Identifier: 18.4
Parent bin: Protein modification
Child terms with annotated genes: Protein modification > phosphorylation > TKL protein kinase superfamily (788); Protein modification > phosphorylation > protein kinase (CDC7) (1); Protein modification > phosphorylation > protein kinase (Haspin) (1); Protein modification > phosphorylation > bifunctional protein kinase and mRNA endoribonuclease (IRE) (5); Protein modification > phosphorylation > protein kinase (NAK) (3); Protein modification > phosphorylation > protein kinase (NEK) (5); Protein modification > phosphorylation > protein kinase (SCY1) (1); Protein modification > phosphorylation > protein kinase (TTK) (2); Protein modification > phosphorylation > protein kinase (ULK) (3); Protein modification > phosphorylation > protein kinase (VPS15) (2); Protein modification > phosphorylation > protein kinase (WEE) (1); Protein modification > phosphorylation > STE protein kinase superfamily (55); Protein modification > phosphorylation > protein kinase (TLK) (1); Protein modification > phosphorylation > atypical protein kinase (RIO) (2); Protein modification > phosphorylation > atypical protein kinase (ABC1) (24); Protein modification > phosphorylation > bifunctional cGMP-dependent protein kinase and phosphatase (PKG) (1); Protein modification > phosphorylation > protein tyrosine phosphatase (PTP) superfamily (8); Protein modification > phosphorylation > protein serine/threonine phosphatase superfamily (144); Protein modification > phosphorylation > protein aspartate phosphatase superfamily (23); Protein modification > phosphorylation > protein dual-specifity phosphatase families (6); Protein modification > phosphorylation > CMGC protein kinase superfamily (89); Protein modification > phosphorylation > CK protein kinase superfamily (17); Protein modification > phosphorylation > CAMK protein kinase superfamily (107); Protein modification > phosphorylation > AGC protein kinase superfamily (39); Protein modification > phosphorylation > protein kinase (Aurora) (3); Protein modification > phosphorylation > protein kinase (BUB) (1); Protein modification > phosphorylation > protein kinase (BUD32) (2)
